# Lipid metabolism > fatty acid biosynthesis > plastidial fatty acid synthase (ptFAS) system > ketoacyl-ACP reductase (KAR)

Organism: Triticum aestivum
Source: MapMan bin assignment (PLAZA 5.0)

Genes assigned to this bin (7):
LOC123045271 LOC123053106 LOC123105569 LOC123113873 LOC123123388 LOC123129957 LOC123189013

Identifier: 5.1.4.4
Parent bin: Lipid metabolism > fatty acid biosynthesis > plastidial fatty acid synthase (ptFAS) system
